RNA processing > pre-mRNA splicing > U2-type-intron-specific major spliceosome > U4/U6 U5 small nuclear ribonucleoprotein particle (snRNP) > protein factor (USP39)
Vanilla planifolia, MapMan bin assignment (PLAZA 5.0)

Identifier: 16.2.1.5.4
Parent bin: RNA processing > pre-mRNA splicing > U2-type-intron-specific major spliceosome > U4/U6 U5 small nuclear ribonucleoprotein particle (snRNP)

Genes assigned to this bin (1):
- HPP92_017772
